Organism: Bacillus cereus ATCC 14579. Proteins placed by automatic annotation (unreviewed entries).

Sub-pathway: L-valine from pyruvate
Step 1 of 4: acetolactate synthase (EC 2.2.1.6). Genes: BC_1777 (Q81F28), BC_1398 (Q81G14)
  2 pyruvate + H(+) = (2S)-2-acetolactate + CO2 [RHEA:25249]
Step 4 of 4: branched-chain-amino-acid transaminase (EC 2.6.1.42). Genes: ilvE (BC_1396, Q81G15)
  L-isoleucine + 2-oxoglutarate = (S)-3-methyl-2-oxopentanoate + L-glutamate [RHEA:24801]
  L-valine + 2-oxoglutarate = 3-methyl-2-oxobutanoate + L-glutamate [RHEA:24813]
  L-leucine + 2-oxoglutarate = 4-methyl-2-oxopentanoate + L-glutamate [RHEA:18321]
Step 4 of 4: branched-chain-amino-acid transaminase (EC 2.6.1.42). Genes: ilvE (BC_1776, Q81F29)
  L-valine + 2-oxoglutarate = 3-methyl-2-oxobutanoate + L-glutamate [RHEA:24813]
  L-leucine + 2-oxoglutarate = 4-methyl-2-oxopentanoate + L-glutamate [RHEA:18321]
  L-isoleucine + 2-oxoglutarate = (S)-3-methyl-2-oxopentanoate + L-glutamate [RHEA:24801]

Pathway: L-valine biosynthesis (amino-acid biosynthesis) in Bacillus cereus ATCC 14579.
